Cell cycle organisation > DNA replication > elongation > single-stranded-DNA binding RPA complex > component RPA3
Chenopodium quinoa, MapMan bin assignment (PLAZA 5.0)

Identifier: 13.2.3.5.3
Parent bin: Cell cycle organisation > DNA replication > elongation > single-stranded-DNA binding RPA complex

Genes assigned to this bin (2):
- AUR62041784
- LOC110704356 (replication protein A 14 kDa subunit B-like)
